MapMan bin: Nutrient uptake
Species: Galdieria sulphuraria
Database: MapMan bin assignment (Mercator4 X4, Ensembl Plants 39)
Identifier: 25
Child terms with annotated genes: Nutrient uptake > nitrogen assimilation (7); Nutrient uptake > sulfur assimilation (5); Nutrient uptake > phosphorus assimilation (7); Nutrient uptake > iron uptake (2); Nutrient uptake > copper uptake (2)

Nutrient uptake > nitrogen assimilation (7):
Gasu_31800, Gasu_36460, Gasu_37790, Gasu_38180, Gasu_40050, Gasu_46790, Gasu_46810

Nutrient uptake > sulfur assimilation (5):
Gasu_08490, Gasu_09200, Gasu_27710, Gasu_42650, Gasu_55380

Nutrient uptake > phosphorus assimilation (7):
Gasu_64740 Gasu_10420 Gasu_23540 Gasu_32770 Gasu_28690 Gasu_42700 Gasu_46230

Nutrient uptake > iron uptake (2):
Gasu_31720, Gasu_59180

Nutrient uptake > copper uptake (2):
Gasu_37680 Gasu_49210
